coenzyme A biosynthesis III (archaea) in Hapterophycus canaliculatus
Subsystem of phaeogem Hapterophycus canaliculatus MALE, a genome-scale metabolic model of Hapterophycus canaliculatus. It holds 3 reactions and 14 genes.

1. phosphopantothenate--cysteine ligase (P-PANTOCYSLIG-RXN)
   (R)-4'-phosphopantothenate + L-cysteine + CTP → (R)-4'-phosphopantothenoyl-L-cysteine + diphosphate + CMP + H+  (cytosol)
   Genes: (H_canaliculatus_M_contigs68813_1_1 and H_canaliculatus_M_contigs14045_1_2) or (H_canaliculatus_M_contigs14045_1_2) or (H_canaliculatus_M_contigs36636_1_1) or (H_canaliculatus_M_contigs68813_1_1)

2. phosphopantothenoylcysteine decarboxylase (P-PANTOCYSDECARB-RXN)
   H+ + (R)-4'-phosphopantothenoyl-L-cysteine → CO2 + 4'-phosphopantetheine  (cytosol)
   Genes: (H_canaliculatus_M_contigs7018_1_1) or (H_canaliculatus_M_contigs11178_3_1) or (H_canaliculatus_M_contigs8900_1_2 and H_canaliculatus_M_contigs11178_3_1) or (H_canaliculatus_M_contigs1254_1_1) or (H_canaliculatus_M_contigs11675_3_1) or (H_canaliculatus_M_contigs40594_1_1) or (H_canaliculatus_M_contigs48289_1_1) or (H_canaliculatus_M_contigs8900_1_2)

3. ATP:pantetheine-4'-phosphate adenylyltransferase (PANTEPADENYLYLTRAN-RXN)
   H+ + 4'-phosphopantetheine + ATP → 3'-dephospho-CoA + diphosphate  (cytosol)
   Genes: (H_canaliculatus_M_contigs4636_1_1) or (H_canaliculatus_M_contigs766_3_1) or (H_canaliculatus_M_contigs24828_1_1) or (H_canaliculatus_M_contigs35381_1_1) or (H_canaliculatus_M_contigs24828_1_1 and H_canaliculatus_M_contigs35381_1_1)